Organism: Micromonospora narathiwatensis. Proteins placed by automatic annotation (unreviewed entries).

Sub-pathway: XMP from IMP
Step 1 of 1: IMP dehydrogenase (EC 1.1.1.205). Genes: guaB (GA0070621_4002, A0A1A9A4A6)
  IMP + NAD(+) + H2O = XMP + NADH + H(+) [RHEA:11708]

Pathway: XMP biosynthesis via de novo pathway (purine metabolism) in Micromonospora narathiwatensis.
